Pathway: Quorum sensing - Parasphingopyxis sp. CP4
KEGG pathway parp02024
Organism: Parasphingopyxis sp. CP4 (Prokaryotes > Bacteria > Alphaproteobacteria > Parasphingopyxis)
Genes are placed on KEGG's reference pathway by orthology. The organism may not use every step.
Only part of this genome's gene assignments is listed here.
Class: Cellular Processes > Cellular community - prokaryotes

Genes
ribA (HFP51_11345): GTP cyclohydrolase II [K01497; EC 3.5.4.25]
HFP51_03350: 3-deoxy-7-phosphoheptulonate synthase class II [K01626; EC 2.5.1.54]
trpE (HFP51_05400): anthranilate synthase component I [K01657; EC 4.1.3.27]
HFP51_05420: aminodeoxychorismate/anthranilate synthase component II [K01658; EC 4.1.3.27]
HFP51_02115: long-chain fatty acid--CoA ligase [K01897; EC 6.2.1.3]
HFP51_03320: AMP-binding protein [K01897; EC 6.2.1.3]
HFP51_10805: long-chain fatty acid--CoA ligase [K01897; EC 6.2.1.3]
secA (HFP51_04860): preprotein translocase subunit SecA [K03070; EC 7.4.2.8]
secB (HFP51_05780): preprotein translocase subunit SecB [K03071]
secE (HFP51_07160): preprotein translocase subunit SecE [K03073]
secG (HFP51_05385): preprotein translocase subunit SecG [K03075]
secY (HFP51_14360): preprotein translocase subunit SecY [K03076]
ffh (HFP51_05015): signal recognition particle protein [K03106; EC 3.6.5.4]
ftsY (HFP51_05035): fused signal recognition particle receptor [K03110]
yajC (HFP51_08515): preprotein translocase subunit YajC [K03210]
yidC (HFP51_05735): membrane protein insertase YidC [K03217]
HFP51_05375: Crp/Fnr family transcriptional regulator [K10914]
HFP51_07540: Crp/Fnr family transcriptional regulator [K10914]
ribD (HFP51_10965): bifunctional diaminohydroxyphosphoribosylaminopyrimidine deaminase/5-amino-6-(5-phosphoribosylamino)uracil reductase RibD [K11752; EC 3.5.4.26, 1.1.1.193]
HFP51_06980: N-acyl homoserine lactonase family protein [K13075; EC 3.1.1.81]
HFP51_07450: N-acyl homoserine lactonase family protein [K13075; EC 3.1.1.81]
HFP51_00535: crotonase/enoyl-CoA hydratase family protein [K13816]
